Gut microbiome atlas model msp_1405: Selenocompound metabolism
Organism: unclassified Lachnospiraceae (metagenomic species pangenome msp_1405)
3 reactions.
The model file names no subsystems; reactions are grouped by the subsystem or pathway that their identifiers have in BiGG, VMH, KEGG or MetaCyc, so a group may be only a fragment of its pathway.

1. Selenocystathionine L-homocysteine-lyase (deaminating), EC 4.4.1.8
   H2O + Selenocystathionine => NH3 + Pyruvate + Selenohomocysteine  (cytosol)

2. Hydrogen selenide:NADP+ oxidoreductase, EC 1.8.1.-
   3 NADPH + 3 H+ + Selenite => 3 H2O + 3 NADP + Selenide  (cytosol)

3. ATP:selenide, water phosphotransferase, EC 2.7.9.3
   H2O + ATP + Selenide <=> Phosphate + AMP + 2 H+ + Selenophosphate  (cytosol)